Organism: Citrus clementina
Source: MapMan bin assignment (PLAZA 5.0)

Component APC1 (1):
- LOC18044922 (anaphase-promoting complex subunit 1)

Component APC4 (1):
LOC18052172

Component APC5 (1):
LOC18044822

MapMan bin: Cell cycle organisation > mitosis and meiosis > metaphase to anaphase transition > Anaphase-Promoting Complex/Cyclosome (APC/C)-dependent ubiquitination > APC/C E3 ubiquitin protein ligase complex > platform subcomplex
Identifier: 13.3.3.1.1.1
Parent bin: Cell cycle organisation > mitosis and meiosis > metaphase to anaphase transition > Anaphase-Promoting Complex/Cyclosome (APC/C)-dependent ubiquitination > APC/C E3 ubiquitin protein ligase complex
Child terms with annotated genes: Cell cycle organisation > mitosis and meiosis > metaphase to anaphase transition > Anaphase-Promoting Complex/Cyclosome (APC/C)-dependent ubiquitination > APC/C E3 ubiquitin protein ligase complex > platform subcomplex > component APC1 (1); Cell cycle organisation > mitosis and meiosis > metaphase to anaphase transition > Anaphase-Promoting Complex/Cyclosome (APC/C)-dependent ubiquitination > APC/C E3 ubiquitin protein ligase complex > platform subcomplex > component APC4 (1); Cell cycle organisation > mitosis and meiosis > metaphase to anaphase transition > Anaphase-Promoting Complex/Cyclosome (APC/C)-dependent ubiquitination > APC/C E3 ubiquitin protein ligase complex > platform subcomplex > component APC5 (1)
